Pathway: Protein export - Bartonella quintana RM-11
KEGG pathway bqr03060
Organism: Bartonella quintana RM-11 (Prokaryotes > Bacteria > Alphaproteobacteria > Bartonella)
Genes are placed on KEGG's reference pathway by orthology. The organism may not use every step.
Class: Genetic Information Processing > Folding, sorting and degradation

The protein export is the active transport of proteins from the cytoplasm to the exterior of the cell, or to the periplasmic compartment in Gram-negative bacteria. The sec dependent pathway is the general protein export system that transports newly synthesized proteins into or across the cell membrane. The translocation channel is formed from a conserved trimeric membrane protein complex, called the Sec61/SecY complex. The twin-arginine translocation (Tat) pathway is another protein transport system that transports folded proteins in bacteria, archaea, and chloroplasts. Many Tat systems comprise three functionally different membrane proteins, TatA, TatB, and TatC, but TatA and TatE seem to have overlapping functions, with TatA having by far the more important role.

## Genes
* RM11_0765: preprotein translocase subunit SecY [K03076]
* RM11_0681: preprotein translocase subunit SecE [K03073]
* RM11_0469: preprotein translocase subunit SecG [K03075]
* RM11_0806: bifunctional preprotein translocase subunit SecD/SecF [K12257]
* RM11_0464: hypothetical protein [K03210]
* RM11_0920: putative inner membrane protein translocase component YidC [K03217]
* RM11_0176: preprotein translocase subunit SecA [K03070; EC 7.4.2.8]
* RM11_0089: preprotein translocase subunit SecB [K03071]
* RM11_1190: Signal recognition particle protein [K03106; EC 3.6.5.4]
* RM11_1245: cell division protein ftsY [K03110]
* RM11_0458: hypothetical protein [K03116]
* RM11_0459: hypothetical protein [K03117]
* RM11_0460: Sec-independent protein translocase component [K03118]
* RM11_0410: Signal peptidase I [K03100; EC 3.4.21.89]
* RM11_0009: lipoprotein signal peptidase [K03101; EC 3.4.23.36]
